Organism: Candidatus Syntrophocurvum alkaliphilum, genome GCF_009734445.1 (Clostridia); 5 of 15 orthologous groups of one pathway present.

- NuoL, Membrane H+-translocase/NADH:ubiquinone oxidoreductase subunit 5 (chain L)/Multisubunit Na+/H+ antiporter, MnhA subunit (COG1009; EC 7.1.1.2): SYNTR_RS04045 (WP_156203323.1, 801 aa)
  a ubiquinone + NADH + 5 H(+)(in) = a ubiquinol + NAD(+) + 4 H(+)(out)
- NuoG, NADH dehydrogenase/NADH:ubiquinone oxidoreductase 75 kD subunit (chain G) (COG1034; EC 7.1.1.2): SYNTR_RS02055 (WP_156202957.1, 1076 aa)
  a ubiquinone + NADH + 5 H(+)(in) = a ubiquinol + NAD(+) + 4 H(+)(out)
- NuoI, Formate hydrogenlyase subunit 6/NADH:ubiquinone oxidoreductase 23 kD subunit (chain I) (COG1143; EC 7.1.1.2): SYNTR_RS08160 (WP_156204049.1, 379 aa)
  a ubiquinone + NADH + 5 H(+)(in) = a ubiquinol + NAD(+) + 4 H(+)(out)
- NuoF, NADH:ubiquinone oxidoreductase, NADH-binding 51 kD subunit (chain F) (COG1894; EC 7.1.1.2): SYNTR_RS02050 (WP_156202956.1, 586 aa), SYNTR_RS02445 (WP_156203029.1, 406 aa), SYNTR_RS07950 (WP_156204011.1, 407 aa)
  a ubiquinone + NADH + 5 H(+)(in) = a ubiquinol + NAD(+) + 4 H(+)(out)
- NuoE, NADH:ubiquinone oxidoreductase 24 kD subunit (chain E) (COG1905; EC 7.1.1.2): SYNTR_RS02045 (WP_156202955.1, 179 aa), SYNTR_RS02440 (WP_156203028.1, 148 aa), SYNTR_RS07945 (WP_243140162.1, 151 aa)
  a ubiquinone + NADH + 5 H(+)(in) = a ubiquinol + NAD(+) + 4 H(+)(out)
Not found in this genome: NuoB (COG0377), NuoD (COG0649), NuoK (COG0713), NuoA (COG0838), NuoJ (COG0839), NuoC (COG0852), NuoH (COG1005), NuoN (COG1007), NuoM (COG1008), NDUFA12 (COG3761)

Pathway or system: NADH dehydrogenase.
